# Glyoxylate and dicarboxylate metabolism - Rissa tridactyla (black-legged kittiwake)
KEGG pathway rtd00630
Organism: Rissa tridactyla (black-legged kittiwake) (Eukaryotes > Animals > Birds > other Neoaves)
Derived from the reference map by orthology, which does not show that the pathway is active here.
Class: Metabolism > Carbohydrate metabolism

## Propanoyl-CoA metabolism, propanoyl-CoA => succinyl-CoA (module M00741, complete in this genome)
Step 1: Propanoyl-CoA => (S)-Methylmalonyl-CoA. ATP + Propanoyl-CoA + HCO3- <=> ADP + Orthophosphate + (S)-Methylmalonyl-CoA (R01859, EC 6.4.1.3). Catalysed by propionyl-CoA carboxylase alpha subunit: PCCA (128904118); propionyl-CoA carboxylase beta subunit: PCCB (128911558).
Step 2: (S)-Methylmalonyl-CoA => (R)-Methylmalonyl-CoA. (R)-Methylmalonyl-CoA <=> (S)-Methylmalonyl-CoA (R02765, EC 5.1.99.1). Catalysed by methylmalonyl-CoA/ethylmalonyl-CoA epimerase: MCEE (128915041).
Step 3: (R)-Methylmalonyl-CoA <=> Succinyl-CoA (R00833, EC 5.4.99.2). Catalysed by methylmalonyl-CoA mutase: MMUT (128907608).

## Photorespiration (module M00532, partly present)
Step 1: D-Ribulose 1,5-bisphosphate => 2-Phosphoglycolate + 3-Phospho-D-glycerate. Reaction R03140. No gene is listed for this step.
Step 2: 2-Phosphoglycolate => Glycolate. 2-Phosphoglycolate + H2O <=> Glycolate + Orthophosphate (R01334, EC 3.1.3.18). Catalysed by phosphoglycolate phosphatase: PGP (128914212).
Step 3: Glycolate + Oxygen <=> Glyoxylate + Hydrogen peroxide (R00475, EC 1.1.3.15). Catalysed by (S)-2-hydroxy-acid oxidase: HAO2 (128904123), HAO1 (128907139).
Step 4: Hydrogen peroxide => Oxygen. 2 Hydrogen peroxide <=> Oxygen + 2 H2O (R00009, EC 1.11.1.6). Catalysed by catalase: CAT (128909668).
Step 5: From the product of step 3: Glyoxylate + L-Glutamate => 2-Oxoglutarate + Glycine. Glycine + 2-Oxoglutarate <=> Glyoxylate + L-Glutamate (R00372, EC 2.6.1.44). Catalysed by alanine-glyoxylate transaminase / (R)-3-amino-2-methylpropionate-pyruvate transaminase: AGXT2 (128902489); alanine-glyoxylate transaminase / serine-glyoxylate transaminase / serine-pyruvate transaminase: AGXT (128911317).
* Alternative to step 5: Glyoxylate => Glycine. L-Alanine + Glyoxylate <=> Pyruvate + Glycine (R00369, EC 2.6.1.44). Catalysed by alanine-glyoxylate transaminase / (R)-3-amino-2-methylpropionate-pyruvate transaminase: AGXT2; alanine-glyoxylate transaminase / serine-glyoxylate transaminase / serine-pyruvate transaminase: AGXT.
Step 6: Glycine => L-Serine. 5,10-Methylenetetrahydrofolate + Glycine + H2O <=> Tetrahydrofolate + L-Serine (R00945, EC 2.1.2.1). Catalysed by glycine hydroxymethyltransferase: SHMT2 (128901328), SHMT1 (128913609).
Step 7: L-Serine + Glyoxylate <=> Hydroxypyruvate + Glycine (R00588, EC 2.6.1.45). Catalysed by alanine-glyoxylate transaminase / serine-glyoxylate transaminase / serine-pyruvate transaminase: AGXT.
Step 8: Hydroxypyruvate => D-Glycerate. D-Glycerate + NAD+ <=> Hydroxypyruvate + NADH + H+ (R01388, EC 1.1.1.81). Catalysed by glyoxylate/hydroxypyruvate reductase: GRHPR (128903040). Alternatively: D-Glycerate + NADP+ <=> Hydroxypyruvate + NADPH + H+ (R01392, EC 1.1.1.79, 1.1.1.81). Catalysed by glyoxylate/hydroxypyruvate reductase: GRHPR.
Step 9: D-Glycerate => 3-Phospho-D-glycerate. Reaction R01514. No gene is listed for this step.
Step 10: From the product of step 7: Glycine => Ammonia. Glycine + Tetrahydrofolate + NAD+ <=> 5,10-Methylenetetrahydrofolate + Ammonia + CO2 + NADH + H+ (R01221, EC 1.4.1.27). Catalysed by glycine cleavage system P protein (glycine dehydrogenase): GLDC (128902503); dihydrolipoyl dehydrogenase: DLD (128910468); glycine cleavage system T protein (aminomethyltransferase): AMT (128915463); glycine cleavage system H protein: GCSH (128908321).

## Glyoxylate cycle (module M00012, partly present)
Step 1: Acetyl-CoA + Oxaloacetate <=> Citrate. Citrate + CoA <=> Acetyl-CoA + H2O + Oxaloacetate (R00351, EC 2.3.3.1). Catalysed by citrate synthase: CS (128903209).
Step 2: Citrate <=> cis-Aconitate. Citrate <=> cis-Aconitate + H2O (R01325, EC 4.2.1.3). Catalysed by aconitate hydratase: ACO1 (128902315), ACO2 (128906859).
Step 3: cis-Aconitate <=> Isocitrate. Isocitrate <=> cis-Aconitate + H2O (R01900, EC 4.2.1.3). Catalysed by aconitate hydratase: ACO1, ACO2.
Step 4: Isocitrate => Glyoxylate. Reaction R00479. No gene is listed for this step.
Step 5: Acetyl-CoA + Glyoxylate => (S)-Malate. Reaction R00472 or R00473 then R10612. No gene is listed for this step.
Step 6: (S)-Malate <=> Oxaloacetate. (S)-Malate + NAD+ <=> Oxaloacetate + NADH + H+ (R00342, EC 1.1.1.37). Catalysed by malate dehydrogenase: MDH1 (128906708); malate dehydrogenase: MDH2 (128912881).

## Further reactions
* Acetyl-CoA => Acetoacetyl-CoA. 2 Acetyl-CoA <=> CoA + Acetoacetyl-CoA (R00238, EC 2.3.1.9). Catalysed by acetyl-CoA C-acetyltransferase: ACAT2 (128907066), ACAT1 (128907187).
* (2S)-Ethylmalonyl-CoA <=> (2R)-Ethylmalonyl-CoA (R09979, EC 5.1.99.1). Catalysed by methylmalonyl-CoA/ethylmalonyl-CoA epimerase: MCEE.
* Glycolate <=> Glyoxylate. Glycolate + NADP+ <=> Glyoxylate + NADPH + H+ (R00465, EC 1.1.1.79). Catalysed by glyoxylate/hydroxypyruvate reductase: GRHPR.
* L-Glutamate => L-Glutamine. ATP + L-Glutamate + Ammonia <=> ADP + Orthophosphate + L-Glutamine (R00253, EC 6.3.1.2). Catalysed by glutamine synthetase: GLUL (128913780), 128917699.
* Hydroxypyruvate <=> 2-Hydroxy-3-oxopropanoate (R01394, EC 5.3.1.22). Catalysed by hydroxypyruvate isomerase: HYI (128913397).
* D-Glycerate => 2-Phospho-D-glycerate. D-Glycerate + ATP <=> 2-Phospho-D-glycerate + ADP (R08572, EC 2.7.1.165). Catalysed by glycerate 2-kinase: GLYCTK (128915893).
* Acetate => Acetyl-CoA. ATP + Acetate + CoA <=> AMP + Diphosphate + Acetyl-CoA (R00235, EC 6.2.1.1). Catalysed by acetyl-CoA synthetase: ACSS1 (128907028), 128909082, ACSS2 (128916480).
* 4-Hydroxy-2-oxoglutarate <=> Pyruvate + Glyoxylate (R00470, EC 4.1.3.16). Catalysed by 4-hydroxy-2-oxoglutarate aldolase: HOGA1 (128911756).
* N-Formylderivatives => Formate. L-Formylkynurenine + H2O <=> Formate + L-Kynurenine (R01959, EC 3.5.1.9). Catalysed by arylformamidase: AFMID (128918120).

## Modules complete in this genome
* Propanoyl-CoA metabolism, propanoyl-CoA => succinyl-CoA (M00741)
* Glycine cleavage system (M00621)
